DTDP-L-rhamnose biosynthesis in Mycolicibacterium sediminis

Class: Carbohydrate biosynthesis. Proteins placed by automatic annotation (unreviewed entries).

Member: dTDP-4-dehydrorhamnose 3,5-epimerase (EC 5.1.3.13). Genes: rmlC (MSEDJ_24330, A0A7I7QQW2)
  dTDP-4-dehydro-6-deoxy-alpha-D-glucose = dTDP-4-dehydro-beta-L-rhamnose [RHEA:16969]
Other members. Genes: rmlD (MSEDJ_27320, A0A7I7QS32)
